Organism: Cellulomonas hominis. Proteins placed by automatic annotation (unreviewed entries).

Sub-pathway: 2-dehydro-3-deoxy-D-gluconate from pectin
Step 4 of 5: 5-dehydro-4-deoxy-D-glucuronate isomerase (EC 5.3.1.17). Genes: kduI (CHO01_17630, A0A511FE94)
  5-dehydro-4-deoxy-D-glucuronate = 3-deoxy-D-glycero-2,5-hexodiulosonate [RHEA:23896]

Pathway: pectin degradation (glycan metabolism) in Cellulomonas hominis.
